Pyridoxine 5'-phosphate biosynthesis in Cutibacterium granulosum DSM 20700

Class: Cofactor biosynthesis. Proteins placed by automatic annotation (unreviewed entries).

Sub-pathway: pyridoxine 5'-phosphate from D-erythrose 4-phosphate
Step 3 of 5: phosphoserine transaminase (EC 2.6.1.52). Genes: serC (H641_09034, U1F792)
  4-(phosphooxy)-L-threonine + 2-oxoglutarate = (R)-3-hydroxy-2-oxo-4-phosphooxybutanoate + L-glutamate [RHEA:16573]
  O-phospho-L-serine + 2-oxoglutarate = 3-phosphooxypyruvate + L-glutamate [RHEA:14329]
